Organism: Hebeloma cylindrosporum. Proteins placed by automatic annotation (unreviewed entries).

Member: gluconokinase (EC 2.7.1.12). Genes: M413DRAFT_66734 (A0A0C3C9J0)
  D-gluconate + ATP = 6-phospho-D-gluconate + ADP + H(+) [RHEA:19433]

Pathway: D-gluconate degradation (carbohydrate acid metabolism) in Hebeloma cylindrosporum.
